Pathway: Acarbose and validamycin biosynthesis - Hymenobacter cellulosivorans
KEGG pathway hcf00525
Organism: Hymenobacter cellulosivorans (Prokaryotes > Bacteria > Bacteroidota > Hymenobacter)
Genes are placed on KEGG's reference pathway by orthology. The organism may not use every step.
Class: Metabolism > Biosynthesis of other secondary metabolites

[Reactions]
D-Glucose 1-phosphate => dTDP-glucose. dTTP + D-Glucose 1-phosphate <=> Diphosphate + dTDP-glucose (R02328, EC 2.7.7.24). Catalysed by glucose-1-phosphate thymidylyltransferase: MUN80_01700, rfbA (MUN80_05730), MUN80_06565.
dTDP-glucose => dTDP-4-oxo-6-deoxy-D-glucose. dTDP-glucose <=> dTDP-4-oxo-6-deoxy-D-glucose + H2O (R06513, EC 4.2.1.46). Catalysed by dTDP-glucose 4,6-dehydratase: rfbB (MUN80_05720), MUN80_10480.

[Compounds on the reference map, across all species]
D-Glucose 1-phosphate; dTDP-glucose; dTDP-4-amino-4,6-dideoxy-D-glucose; Acarbose; dTDP-4-oxo-6-deoxy-D-glucose; Validamycin A; 2-epi-5-epi-Valiolone; 2-epi-5-epi-Valiolone 7-phosphate; 5-epi-Valiolone 7-phosphate; 5-epi-Valiolone; 2-Keto-5-epi-valiolone; Valienone; Valienone 7-phosphate; Salbostatin; Cetoniacytone A; Validoxylamine A; alpha-D-Sedoheptulopyranose 7-phosphate; Acarbose 7IV-phosphate; 5-epi-Valiolol 7-phosphate; 1-epi-Valienol 7-phosphate; 1,7-Diphospho-1-epi-valienol; NDP-1-epi-valienol 7-phosphate; dTDP-acarviose-7-phosphate; 1-epi-Valienol 1-phosphate; NDP-1-epi-valienol; Salbostatin 6'-phosphate; Validamine 7-phosphate; Validone 7-phosphate; Validoxylamine A 7'-phosphate; 2-Amino-5-epi-valiolone; 2-Aminovalienone; Cetoniacytone B; Validamycin B; Valienol 1-phosphate; GDP-valienol; Valienol 7-phosphate

[Related pathways]
Pentose phosphate pathway; Amino sugar and nucleotide sugar metabolism
